MapMan bin: Solute transport > carrier-mediated transport > CPA superfamily > CPA-2 family > proton:monovalent cation antiporter (CHX)
Species: Beta vulgaris subsp. vulgaris
Database: MapMan bin assignment (MapMan store resource 534)
Identifier: 24.2.8.2.1
Parent bin: Solute transport > carrier-mediated transport > CPA superfamily > CPA-2 family

Genes assigned to this bin (15):
- bv5_111260_qgdi
- bv4_084170_rnow
- bv6_132720_wdsj
- bv7_175480_ducj
- bv7_175460_pysg
- bv2_044590_etnf
- bv6_152500_sjpi
- bv5_099630_gtff
- bv7_175050_zdxk
- bv2_044490_enjt
- bv5_114940_uxxg
- bv_005200_nted
- bv7_174910_mfuu
- bv_003070_zitj
- bv3_065700_oxzi
